Fatty acid synthesis in Brachyspira aalborgi PC2777IV
Subsystem of AGORA2 Brachyspira aalborgi PC2777IV, a genome-scale metabolic model of Brachyspira aalborgi PC2777IV, version 2.01. It holds 98 reactions and 9 genes.

- (R)-3-hydroxybutanoyl-CoA(4-) ⇌ crotonoyl-CoA(4-) + H2O in the cytosol. 3-hydroxyacyl-CoA ((R)-3-hydroxybutanoyl-CoA) (EC 4.2.1.55), encoded by Brachyspira_aalborgi_PC2777IV__.RAST.CDS.1245.
- ATP + CoA + tetradecanoate (n-C14:0) → AMP + Diphosphate + Tetradecanoyl-CoA (n-C14:0CoA) in the cytosol. Fatty-Acid- Coenzyme A Ligase (Tetradecanoate) (EC 6.2.1.3), encoded by Brachyspira_aalborgi_PC2777IV__.RAST.CDS.236 or Brachyspira_aalborgi_PC2777IV__.RAST.CDS.1122.
- ATP + CoA + Hexadecanoate (n-C16:0) → AMP + Palmitoyl-CoA (n-C16:0CoA) + Diphosphate in the cytosol. C160 Fatty Acid Activation (EC 6.2.1.3), encoded by Brachyspira_aalborgi_PC2777IV__.RAST.CDS.1122 or Brachyspira_aalborgi_PC2777IV__.RAST.CDS.236.
- ATP + CoA + Hexadecenoate (n-C16:1) ⇌ AMP + Hexadecenoyl-CoA (n-C16:1CoA) + Diphosphate in the cytosol. Fatty-Acid- Coenzyme A Ligase (Hexadecenoate), encoded by Brachyspira_aalborgi_PC2777IV__.RAST.CDS.1122 or Brachyspira_aalborgi_PC2777IV__.RAST.CDS.236.
- ATP + CoA + octadecanoate (n-C18:0) → AMP + Diphosphate + Stearoyl-CoA (n-C18:0CoA) in the cytosol. C180 Fatty Acid Activation (EC 6.2.1.3), encoded by Brachyspira_aalborgi_PC2777IV__.RAST.CDS.1122 or Brachyspira_aalborgi_PC2777IV__.RAST.CDS.236.
- ATP + CoA + octadecenoate (n-C18:1) → AMP + Octadecenoyl-CoA (n-C18:1CoA) + Diphosphate in the cytosol. C181 Fatty Acid Activation (EC 6.2.1.3), encoded by Brachyspira_aalborgi_PC2777IV__.RAST.CDS.1122 or Brachyspira_aalborgi_PC2777IV__.RAST.CDS.236.
- ATP + CoA + Fatty acid (Anteiso-C15:0) ⇌ fa4coa,Anteiso-C15:0 CoA Anteisopentadecanoyl-CoA + AMP + Diphosphate in the cytosol. fatty-acid--CoA ligase (ANTEISO15) (EC 6.2.1.3), encoded by Brachyspira_aalborgi_PC2777IV__.RAST.CDS.1122 or Brachyspira_aalborgi_PC2777IV__.RAST.CDS.236.
- ATP + CoA + Fatty acid (Anteiso-C17:0) ⇌ fa12coa,Anteiso-C17:0 CoA Anteisoheptadecanoyl-CoA + AMP + Diphosphate in the cytosol. fatty-acid--CoA ligase (ANTEISO17) (EC 6.2.1.3), encoded by Brachyspira_aalborgi_PC2777IV__.RAST.CDS.1122 or Brachyspira_aalborgi_PC2777IV__.RAST.CDS.236.
- ATP + CoA + Fatty acid (Iso-C14:0) ⇌ AMP + fa1coa,Iso-C14:0 CoA Isotetradecanoyl-CoA + Diphosphate in the cytosol. fatty-acid--CoA ligase (ISO14) (EC 6.2.1.3), encoded by Brachyspira_aalborgi_PC2777IV__.RAST.CDS.1122 or Brachyspira_aalborgi_PC2777IV__.RAST.CDS.236.
- ATP + CoA + Fatty acid (Iso-C15:0) ⇌ AMP + fa3coa,Iso-C15:0 CoA Isopentadecanoyl-CoA + Diphosphate in the cytosol. fatty-acid--CoA ligase (ISO15) (EC 6.2.1.3), encoded by Brachyspira_aalborgi_PC2777IV__.RAST.CDS.1122 or Brachyspira_aalborgi_PC2777IV__.RAST.CDS.236.
- ATP + CoA + Fatty acid (iso-C16:0) ⇌ AMP + fa6coa,Iso-C16:0 CoA Isohexadecanoyl-CoA + Diphosphate in the cytosol. fatty-acid--CoA ligase (ISO16) (EC 6.2.1.3), encoded by Brachyspira_aalborgi_PC2777IV__.RAST.CDS.236 or Brachyspira_aalborgi_PC2777IV__.RAST.CDS.1122.
- ATP + CoA + Fatty acid (Iso-C17:0) ⇌ AMP + fa11coa, Iso-C17:0 CoA Isoheptadecanoyl-CoA + Diphosphate in the cytosol. fatty-acid--CoA ligase (ISO17) (EC 6.2.1.3), encoded by Brachyspira_aalborgi_PC2777IV__.RAST.CDS.1122 or Brachyspira_aalborgi_PC2777IV__.RAST.CDS.236.
- Acetoacetyl-CoA + H+ + NADH ⇌ (S)-3-hydroxybutanoyl-CoA(4-) + NAD+ in the cytosol. 3-hydroxyacyl-CoA dehydrogenase (acetoacetyl-CoA) (EC 1.1.1.35), encoded by Brachyspira_aalborgi_PC2777IV__.RAST.CDS.1244 and unknown gene.
- 3-Oxohexanoyl-CoA + H+ + NADH ⇌ (S)-3-Hydroxyhexanoyl-CoA + NAD+ in the cytosol. 3-hydroxyacyl-CoA dehydrogenase (3-oxohexanoyl-CoA) (EC 1.1.1.35), encoded by unknown gene and Brachyspira_aalborgi_PC2777IV__.RAST.CDS.1244.
- 3-Oxooctanoyl-CoA + H+ + NADH ⇌ (S)-3-Hydroxyoctanoyl-CoA + NAD+ in the cytosol. 3-hydroxyacyl-CoA dehydrogenase (3-oxooctanoyl-CoA) (EC 1.1.1.35), encoded by Brachyspira_aalborgi_PC2777IV__.RAST.CDS.1244 and unknown gene.
- 3-Oxodecanoyl-CoA + H+ + NADH ⇌ (S)-3-Hydroxydecanoyl-CoA + NAD+ in the cytosol. 3-hydroxyacyl-CoA dehydrogenase (3-oxodecanoyl-CoA) (EC 1.1.1.35), encoded by Brachyspira_aalborgi_PC2777IV__.RAST.CDS.1244 and unknown gene.
- 3-Oxododecanoyl-CoA + H+ + NADH ⇌ (S)-3-Hydroxydodecanoyl-CoA + NAD+ in the cytosol. 3-hydroxyacyl-CoA dehydrogenase (3-oxododecanoyl-CoA) (EC 1.1.1.35), encoded by unknown gene and Brachyspira_aalborgi_PC2777IV__.RAST.CDS.1244.
- 3-Oxotetradecanoyl-CoA + H+ + NADH ⇌ (S)-3-Hydroxytetradecanoyl-CoA + NAD+ in the cytosol. 3-hydroxyacyl-CoA dehydrogenase (3-oxotetradecanoyl-CoA) (EC 1.1.1.35), encoded by Brachyspira_aalborgi_PC2777IV__.RAST.CDS.1244 and unknown gene.
- 3-oxopalmitoyl-CoA(4-) + H+ + NADH ⇌ (S)-3-Hydroxyhexadecanoyl-CoA + NAD+ in the cytosol. 3-hydroxyacyl-CoA dehydrogenase (3-oxohexadecanoyl-CoA) (EC 1.1.1.35), encoded by Brachyspira_aalborgi_PC2777IV__.RAST.CDS.1244 and unknown gene.
- (2S,3S)-3-hydroxy-2-methylbutanoyl-CoA(4-) + NAD+ ⇌ 2-methylacetoacetyl-CoA(4-) + H+ + NADH in the cytosol. 3-hydroxyacyl-CoA dehydrogenase (2-Methylacetoacetyl-CoA) (EC 1.1.1.35), encoded by unknown gene and Brachyspira_aalborgi_PC2777IV__.RAST.CDS.1244.
- (3S)-3-Hydroxyadipyl-CoA + NAD+ → H+ + NADH + 3-Oxoadipyl-CoA in the cytosol. 3-hydroxyadipyl-CoA dehydrogenase (NADH) (EC 1.1.1.35), encoded by unknown gene and Brachyspira_aalborgi_PC2777IV__.RAST.CDS.1244.
- 10-methyl-3-hydroxy-dodecanoyl-ACP → 10-methyl-trans-dodec-2-enoyl-ACP + H2O in the cytosol. 10-methyl-3-hydroxy-dodecanoyl-ACP hydro-lyase (EC 4.2.1.59), no gene assigned.
- 10-methyl-trans-dodec-2-enoyl-ACP + H+ + NADPH → 10-methyl-dodecanoyl-ACP + NADP+ in the cytosol. 10mtddec2eACP[c][e]:nad[c]P+ oxidoreductase (A-specific) (EC 1.3.1.10), no gene assigned.
- 10-methyl-dodecanoyl-ACP + H+ + Malonyl-[acyl-carrier protein] → 12-methyl-3-oxo-tetra-decanoyl-ACP + acyl carrier protein + CO2 in the cytosol. 10-methyl-dodecanoyl-ACPmalonyl-[acyl-carrier-protein] C-acyltransferase (decarboxylating) (EC 2.3.1.41), encoded by Brachyspira_aalborgi_PC2777IV__.RAST.CDS.1872 and (Brachyspira_aalborgi_PC2777IV__.RAST.CDS.1236 or Brachyspira_aalborgi_PC2777IV__.RAST.CDS.2086 or Brachyspira_aalborgi_PC2777IV__.RAST.CDS.897).
- 12-methyl-3-oxo-tetra-decanoyl-ACP + H+ + NADPH ⇌ 12-methyl-3-hydroxy-tetra-decanoyl-ACP + NADP+ in the cytosol. 12-methyl-3-oxo-tetra-decanoyl-ACPNADP+ oxidoreductase (EC 1.1.1.100), encoded by Brachyspira_aalborgi_PC2777IV__.RAST.CDS.1874.
- 12-methyl-3-hydroxy-tetra-decanoyl-ACP → 12-methyl-trans-tetra-dec-2-enoyl-ACP + H2O in the cytosol. 12-methyl-3-hydroxy-tetra-decanoyl-ACP hydro-lyase (EC 4.2.1.59), no gene assigned.
- 12-methyl-trans-tetra-dec-2-enoyl-ACP + H+ + NADPH → 12-methyl-tetra-decanoyl-ACP + NADP+ in the cytosol. 12mtmrs2eACP[c][e]:nad[c]P+ oxidoreductase (A-specific) (EC 1.3.1.10), no gene assigned.
- 12-methyl-tetra-decanoyl-ACP + H+ + Malonyl-[acyl-carrier protein] → 14-methyl-3-oxo-hexa-decanoyl-ACP + acyl carrier protein + CO2 in the cytosol. 12-methyl-tetra-decanoyl-ACPmalonyl-[acyl-carrier-protein] C-acyltransferase (decarboxylating) (EC 2.3.1.41), encoded by (Brachyspira_aalborgi_PC2777IV__.RAST.CDS.1236 or Brachyspira_aalborgi_PC2777IV__.RAST.CDS.2086 or Brachyspira_aalborgi_PC2777IV__.RAST.CDS.897) and Brachyspira_aalborgi_PC2777IV__.RAST.CDS.1872.
- 14-methyl-3-oxo-hexa-decanoyl-ACP + H+ + NADPH ⇌ 14-methyl-3-hydroxy-hexa-decanoyl-ACP + NADP+ in the cytosol. 14-methyl-3-oxo-hexa-decanoyl-ACPNADP+ oxidoreductase (EC 1.1.1.100), encoded by Brachyspira_aalborgi_PC2777IV__.RAST.CDS.1874.
- 14-methyl-3-hydroxy-hexa-decanoyl-ACP → 14-methyl-trans-hexa-dec-2-enoyl-ACP + H2O in the cytosol. 14-methyl-3-hydroxy-hexa-decanoyl-ACP hydro-lyase (EC 4.2.1.59), no gene assigned.
- 14-methyl-trans-hexa-dec-2-enoyl-ACP + H+ + NADPH → 14-methyl-hexa-decanoyl-ACP + NADP+ in the cytosol. 14mtpalm2eACP[c][e]:nad[c]P+ oxidoreductase (A-specific) (EC 1.3.1.10), no gene assigned.
- acyl carrier protein + CO2 + H2O + Myristoyl-ACP (n-C14:0ACP) + 2 NADP+ → Dodecanoyl-ACP (n-C12:0ACP) + 3 H+ + Malonyl-[acyl-carrier protein] + 2 NADPH in the cytosol. Fatty-acyl-ACP synthase (n-C14:0ACP), reversed, no gene assigned.
- Dodecanoyl-ACP (n-C12:0ACP) + H+ + Malonyl-[acyl-carrier protein] → 3-Oxotetradecanoyl-[acyl-carrier protein] + acyl carrier protein + CO2 in the cytosol. 3-oxoacyl-[acyl-carrier-protein] synthase (n-C14:0) (EC 2.3.1.41), encoded by Brachyspira_aalborgi_PC2777IV__.RAST.CDS.1872 and (Brachyspira_aalborgi_PC2777IV__.RAST.CDS.2086 or Brachyspira_aalborgi_PC2777IV__.RAST.CDS.1236 or Brachyspira_aalborgi_PC2777IV__.RAST.CDS.897).
- 3-Oxotetradecanoyl-[acyl-carrier protein] + H+ + NADPH ⇌ (R)-3-Hydroxytetradecanoyl-[acyl-carrier protein] + NADP+ in the cytosol. 3-oxoacyl-[acyl-carrier-protein] reductase (n-C14:0) (EC 1.1.1.100), encoded by Brachyspira_aalborgi_PC2777IV__.RAST.CDS.1874.
- H+ + Malonyl-[acyl-carrier protein] + Octanoyl-ACP (n-C8:0ACP) → 3-Oxodecanoyl-[acyl-carrier protein] + acyl carrier protein + CO2 in the cytosol. 3-oxoacyl-[acyl-carrier-protein] synthase (n-C10:0) (EC 2.3.1.41), encoded by Brachyspira_aalborgi_PC2777IV__.RAST.CDS.1872 and (Brachyspira_aalborgi_PC2777IV__.RAST.CDS.2086 or Brachyspira_aalborgi_PC2777IV__.RAST.CDS.1236 or Brachyspira_aalborgi_PC2777IV__.RAST.CDS.897).
- 3-Oxodecanoyl-[acyl-carrier protein] + H+ + NADPH ⇌ (R)-3-Hydroxydecanoyl-[acyl-carrier protein] + NADP+ in the cytosol. 3-oxoacyl-[acyl-carrier-protein] reductase (n-C10:0) (EC 1.1.1.100), encoded by Brachyspira_aalborgi_PC2777IV__.RAST.CDS.1874.
- 10-methyl-undecanoyl-ACP + H+ + Malonyl-[acyl-carrier protein] → 12-methyl-3-oxo-tridecanoyl-ACP + acyl carrier protein + CO2 in the cytosol. 10-methyl-undecanoyl-ACPmalonyl-[acyl-carrier-protein] C-acyltransferase (decarboxylating) (EC 2.3.1.41), encoded by (Brachyspira_aalborgi_PC2777IV__.RAST.CDS.2086 or Brachyspira_aalborgi_PC2777IV__.RAST.CDS.1236 or Brachyspira_aalborgi_PC2777IV__.RAST.CDS.897) and Brachyspira_aalborgi_PC2777IV__.RAST.CDS.1872.
- 12-methyl-3-oxo-tridecanoyl-ACP + H+ + NADPH ⇌ 12-methyl-3-hydroxy-tridecanoyl-ACP + NADP+ in the cytosol. 12-methyl-3-oxo-tridecanoyl-ACPNADP+ oxidoreductase (EC 1.1.1.100), encoded by Brachyspira_aalborgi_PC2777IV__.RAST.CDS.1874.
- 11-methyl-dodecanoyl-ACP + H+ + Malonyl-[acyl-carrier protein] → 13-methyl-3-oxo-tetra-decanoyl-ACP + acyl carrier protein + CO2 in the cytosol. 11-methyl-dodecanoyl-ACPmalonyl-[acyl-carrier-protein] C-acyltransferase (decarboxylating) (EC 2.3.1.41), encoded by (Brachyspira_aalborgi_PC2777IV__.RAST.CDS.897 or Brachyspira_aalborgi_PC2777IV__.RAST.CDS.2086 or Brachyspira_aalborgi_PC2777IV__.RAST.CDS.1236) and Brachyspira_aalborgi_PC2777IV__.RAST.CDS.1872.
- 13-methyl-3-oxo-tetra-decanoyl-ACP + H+ + NADPH ⇌ 13-methyl-3-hydroxy-tetra-decanoyl-ACP + NADP+ in the cytosol. 13-methyl-3-oxo-tetra-decanoyl-ACPNADP+ oxidoreductase (EC 1.1.1.100), encoded by Brachyspira_aalborgi_PC2777IV__.RAST.CDS.1874.
- 13-methyl-3-hydroxy-tetra-decanoyl-ACP → 13-methyl-trans-tetra-dec-2-enoyl-ACP + H2O in the cytosol. 13-methyl-3-hydroxy-tetra-decanoyl-ACP hydro-lyase (EC 4.2.1.59), no gene assigned.
- 13-methyl-trans-tetra-dec-2-enoyl-ACP + H+ + NADPH → 13-methyl-tetra-decanoyl-ACP + NADP+ in the cytosol. 13mtmrs2eACP[c][e]:nad[c]P+ oxidoreductase (A-specific) (EC 1.3.1.10), no gene assigned.
- 13-methyl-tetra-decanoyl-ACP + H+ + Malonyl-[acyl-carrier protein] → 15-methyl-3-oxo-hexa-decanoyl-ACP + acyl carrier protein + CO2 in the cytosol. 13-methyl-tetra-decanoyl-ACPmalonyl-[acyl-carrier-protein] C-acyltransferase (decarboxylating) (EC 2.3.1.41), encoded by (Brachyspira_aalborgi_PC2777IV__.RAST.CDS.897 or Brachyspira_aalborgi_PC2777IV__.RAST.CDS.2086 or Brachyspira_aalborgi_PC2777IV__.RAST.CDS.1236) and Brachyspira_aalborgi_PC2777IV__.RAST.CDS.1872.
- 15-methyl-3-oxo-hexa-decanoyl-ACP + H+ + NADPH ⇌ 15-methyl-3-hydroxy-hexa-decanoyl-ACP + NADP+ in the cytosol. 15-methyl-3-oxo-hexa-decanoyl-ACPNADP+ oxidoreductase (EC 1.1.1.100), encoded by Brachyspira_aalborgi_PC2777IV__.RAST.CDS.1874.
- 15-methyl-3-hydroxy-hexa-decanoyl-ACP → 15-methyl-trans-hexa-dec-2-enoyl-ACP + H2O in the cytosol. 15-methyl-3-hydroxy-hexa-decanoyl-ACP hydro-lyase (EC 4.2.1.59), no gene assigned.
- 15-methyl-trans-hexa-dec-2-enoyl-ACP + H+ + NADPH → 15-methyl-hexa-decanoyl-ACP + NADP+ in the cytosol. 15mtpalm2eACP[c][e]:nad[c]P+ oxidoreductase (A-specific) (EC 1.3.1.10), no gene assigned.
- Decanoyl-ACP (n-C10:0ACP) + H+ + Malonyl-[acyl-carrier protein] → 3-Oxododecanoyl-[acyl-carrier protein] + acyl carrier protein + CO2 in the cytosol. 3-oxoacyl-[acyl-carrier-protein] synthase (n-C12:0) (EC 2.3.1.41), encoded by (Brachyspira_aalborgi_PC2777IV__.RAST.CDS.897 or Brachyspira_aalborgi_PC2777IV__.RAST.CDS.1236 or Brachyspira_aalborgi_PC2777IV__.RAST.CDS.2086) and Brachyspira_aalborgi_PC2777IV__.RAST.CDS.1872.
- 3-Oxododecanoyl-[acyl-carrier protein] + H+ + NADPH ⇌ (R)-3-Hydroxydodecanoyl-[acyl-carrier protein] + NADP+ in the cytosol. 3-oxoacyl-[acyl-carrier-protein] reductase (n-C12:0) (EC 1.1.1.100), encoded by Brachyspira_aalborgi_PC2777IV__.RAST.CDS.1874.
- 12-methyl-tridecanoyl-ACP + H+ + Malonyl-[acyl-carrier protein] → 14-methyl-3-oxo-pentadecanoyl-ACP + acyl carrier protein + CO2 in the cytosol. 12-methyl-tridecanoyl-ACPmalonyl-[acyl-carrier-protein] C-acyltransferase (decarboxylating) (EC 2.3.1.41), encoded by (Brachyspira_aalborgi_PC2777IV__.RAST.CDS.897 or Brachyspira_aalborgi_PC2777IV__.RAST.CDS.1236 or Brachyspira_aalborgi_PC2777IV__.RAST.CDS.2086) and Brachyspira_aalborgi_PC2777IV__.RAST.CDS.1872.
- 14-methyl-3-oxo-pentadecanoyl-ACP + H+ + NADPH ⇌ 14-methyl-3-hydroxy-pentadecanoyl-ACP + NADP+ in the cytosol. 14-methyl-3-oxo-pentadecanoyl-ACPNADP+ oxidoreductase (EC 1.1.1.100), encoded by Brachyspira_aalborgi_PC2777IV__.RAST.CDS.1874.
- H+ + Malonyl-[acyl-carrier protein] + Myristoyl-ACP (n-C14:0ACP) → 3-Oxohexadecanoyl-[acyl-carrier protein] + acyl carrier protein + CO2 in the cytosol. 3-oxoacyl-[acyl-carrier-protein] synthase (n-C16:0) (EC 2.3.1.41), encoded by (Brachyspira_aalborgi_PC2777IV__.RAST.CDS.1236 or Brachyspira_aalborgi_PC2777IV__.RAST.CDS.2086 or Brachyspira_aalborgi_PC2777IV__.RAST.CDS.897) and Brachyspira_aalborgi_PC2777IV__.RAST.CDS.1872.
- 3-Oxohexadecanoyl-[acyl-carrier protein] + H+ + NADPH ⇌ R-3-hydroxypalmitoyl-[acyl-carrier protein] + NADP+ in the cytosol. 3-oxoacyl-[acyl-carrier-protein] reductase (n-C16:0) (EC 1.1.1.100), encoded by Brachyspira_aalborgi_PC2777IV__.RAST.CDS.1874.
- H+ + Malonyl-[acyl-carrier protein] + Palmitoyl-ACP (n-C16:0ACP) → 3-Oxooctadecanoyl-[acyl-carrier protein] + acyl carrier protein + CO2 in the cytosol. 3-oxoacyl-[acyl-carrier-protein] synthase (n-C18:0) (EC 2.3.1.41), encoded by (Brachyspira_aalborgi_PC2777IV__.RAST.CDS.897 or Brachyspira_aalborgi_PC2777IV__.RAST.CDS.1236 or Brachyspira_aalborgi_PC2777IV__.RAST.CDS.2086) and Brachyspira_aalborgi_PC2777IV__.RAST.CDS.1872.
- 3-Oxooctadecanoyl-[acyl-carrier protein] + H+ + NADPH ⇌ (R)-3-Hydroxyoctadecanoyl-[acyl-carrier protein] + NADP+ in the cytosol. 3-oxoacyl-[acyl-carrier-protein] reductase (n-C18:0) (EC 1.1.1.100), encoded by Brachyspira_aalborgi_PC2777IV__.RAST.CDS.1874.
- 2-methylpropionyl-ACP,isobutyryl-ACP + H+ + Malonyl-[acyl-carrier protein] → 4-methyl-3-oxo-pentanoyl-ACP + acyl carrier protein + CO2 in the cytosol. 2-methylpropionyl-ACPmalonyl-[acyl-carrier-protein] C-acyltransferase (decarboxylating) (EC 2.3.1.41), encoded by Brachyspira_aalborgi_PC2777IV__.RAST.CDS.1872 and (Brachyspira_aalborgi_PC2777IV__.RAST.CDS.2086 or Brachyspira_aalborgi_PC2777IV__.RAST.CDS.1236 or Brachyspira_aalborgi_PC2777IV__.RAST.CDS.897).
- 4-methyl-3-oxo-pentanoyl-ACP + H+ + NADPH ⇌ 4-methyl-3-hydroxy-pentanoyl-ACP + NADP+ in the cytosol. 4-methyl-3-oxo-pentanoyl-ACPNADP+ oxidoreductase (EC 1.1.1.100), encoded by Brachyspira_aalborgi_PC2777IV__.RAST.CDS.1874.
- 3-methylbutanoyl-ACP,isovaleryl-ACP + H+ + Malonyl-[acyl-carrier protein] → 5-methyl-3-oxo-hexanoyl-ACP + acyl carrier protein + CO2 in the cytosol. 3-methylbutanoyl-ACPmalonyl-[acyl-carrier-protein] C-acyltransferase (decarboxylating) (EC 2.3.1.41), encoded by Brachyspira_aalborgi_PC2777IV__.RAST.CDS.1872 and (Brachyspira_aalborgi_PC2777IV__.RAST.CDS.897 or Brachyspira_aalborgi_PC2777IV__.RAST.CDS.1236 or Brachyspira_aalborgi_PC2777IV__.RAST.CDS.2086).
- 5-methyl-3-oxo-hexanoyl-ACP + H+ + NADPH ⇌ 5-methyl-3-hydroxy-hexanoyl-ACP + NADP+ in the cytosol. 5-methyl-3-oxo-hexanoyl-ACPNADP+ oxidoreductase (EC 1.1.1.100), encoded by Brachyspira_aalborgi_PC2777IV__.RAST.CDS.1874.
- 5-methyl-3-hydroxy-hexanoyl-ACP → 5-methyl-trans-hex-2-enoyl-ACP + H2O in the cytosol. 5-methyl-3-hydroxy-hexanoyl-ACP hydro-lyase (EC 4.2.1.59), no gene assigned.
- 5-methyl-trans-hex-2-enoyl-ACP + H+ + NADPH → 5-methyl-hexanoyl-ACP + NADP+ in the cytosol. 5mthex2eACP[c][e]:nad[c]P+ oxidoreductase (A-specific) (EC 1.3.1.10), no gene assigned.
- 5-methyl-hexanoyl-ACP + H+ + Malonyl-[acyl-carrier protein] → 7-methyl-3-oxo-octanoyl-ACP + acyl carrier protein + CO2 in the cytosol. 5-methyl-hexanoyl-ACPmalonyl-[acyl-carrier-protein] C-acyltransferase (decarboxylating) (EC 2.3.1.41), encoded by (Brachyspira_aalborgi_PC2777IV__.RAST.CDS.1236 or Brachyspira_aalborgi_PC2777IV__.RAST.CDS.2086 or Brachyspira_aalborgi_PC2777IV__.RAST.CDS.897) and Brachyspira_aalborgi_PC2777IV__.RAST.CDS.1872.
- 7-methyl-3-oxo-octanoyl-ACP + H+ + NADPH ⇌ 7-methyl-3-hydroxy-octanoyl-ACP + NADP+ in the cytosol. 7-methyl-3-oxo-octanoyl-ACPNADP+ oxidoreductase (EC 1.1.1.100), encoded by Brachyspira_aalborgi_PC2777IV__.RAST.CDS.1874.
- 7-methyl-3-hydroxy-octanoyl-ACP → 7-methyl-trans-oct-2-enoyl-ACP + H2O in the cytosol. 7-methyl-3-hydroxy-octanoyl-ACP hydro-lyase (EC 4.2.1.59), no gene assigned.
- 7-methyl-trans-oct-2-enoyl-ACP + H+ + NADPH → 7-methyl-octanoyl-ACP + NADP+ in the cytosol. 7mtoct2eACP[c][e]:nad[c]P+ oxidoreductase (A-specific) (EC 1.3.1.10), no gene assigned.
- 7-methyl-octanoyl-ACP + H+ + Malonyl-[acyl-carrier protein] → 9-methyl-3-oxo-decanoyl-ACP + acyl carrier protein + CO2 in the cytosol. 7-methyl-octanoyl-ACPmalonyl-[acyl-carrier-protein] C-acyltransferase (decarboxylating) (EC 2.3.1.41), encoded by Brachyspira_aalborgi_PC2777IV__.RAST.CDS.1872 and (Brachyspira_aalborgi_PC2777IV__.RAST.CDS.2086 or Brachyspira_aalborgi_PC2777IV__.RAST.CDS.1236 or Brachyspira_aalborgi_PC2777IV__.RAST.CDS.897).
- 9-methyl-3-oxo-decanoyl-ACP + H+ + NADPH ⇌ 9-methyl-3-hydroxy-decanoyl-ACP + NADP+ in the cytosol. 9-methyl-3-oxo-decanoyl-ACPNADP+ oxidoreductase (EC 1.1.1.100), encoded by Brachyspira_aalborgi_PC2777IV__.RAST.CDS.1874.
- 9-methyl-3-hydroxy-decanoyl-ACP → 9-methyl-trans-dec-2-enoyl-ACP + H2O in the cytosol. 9-methyl-3-hydroxy-decanoyl-ACP hydro-lyase (EC 4.2.1.59), no gene assigned.
- 9-methyl-trans-dec-2-enoyl-ACP + H+ + NADPH → 9-methyl-decanoyl-ACP + NADP+ in the cytosol. 9mtdec2eACP[c][e]:nad[c]P+ oxidoreductase (A-specific (EC 1.3.1.10), no gene assigned.
- 9-methyl-decanoyl-ACP + H+ + Malonyl-[acyl-carrier protein] → 11-methyl-3-oxo-dodecanoyl-ACP + acyl carrier protein + CO2 in the cytosol. 9-methyl-decanoyl-ACPmalonyl-[acyl-carrier-protein] C-acyltransferase (decarboxylating) (EC 2.3.1.41), encoded by Brachyspira_aalborgi_PC2777IV__.RAST.CDS.1872 and (Brachyspira_aalborgi_PC2777IV__.RAST.CDS.2086 or Brachyspira_aalborgi_PC2777IV__.RAST.CDS.1236 or Brachyspira_aalborgi_PC2777IV__.RAST.CDS.897).
- 11-methyl-3-oxo-dodecanoyl-ACP + H+ + NADPH ⇌ 11-methyl-3-hydroxy-dodecanoyl-ACP + NADP+ in the cytosol. 11-methyl-3-oxo-dodecanoyl-ACPNADP+ oxidoreductase (EC 1.1.1.100), encoded by Brachyspira_aalborgi_PC2777IV__.RAST.CDS.1874.
- 11-methyl-3-hydroxy-dodecanoyl-ACP → 11-methyl-trans-dodec-2-enoyl-ACP + H2O in the cytosol. 11-methyl-3-hydroxy-dodecanoyl-ACP hydro-lyase (EC 4.2.1.59), no gene assigned.
- 11-methyl-trans-dodec-2-enoyl-ACP + H+ + NADPH → 11-methyl-dodecanoyl-ACP + NADP+ in the cytosol. 11mtddec2eACP[c][e]:nad[c]P+ oxidoreductase (A-specific) (EC 1.3.1.10), no gene assigned.
- 2-methylbutanoyl-ACP,2-methylbutyryl-ACP + H+ + Malonyl-[acyl-carrier protein] → 4-methyl-3-oxo-hexanoyl-ACP + acyl carrier protein + CO2 in the cytosol. 4-methyl-3-oxo-hexanoyl-ACPmalonyl-[acyl-carrier-protein] C-acyltransferase (decarboxylating) (EC 2.3.1.41), encoded by (Brachyspira_aalborgi_PC2777IV__.RAST.CDS.2086 or Brachyspira_aalborgi_PC2777IV__.RAST.CDS.1236 or Brachyspira_aalborgi_PC2777IV__.RAST.CDS.897) and Brachyspira_aalborgi_PC2777IV__.RAST.CDS.1872.
- 4-methyl-3-oxo-hexanoyl-ACP + H+ + NADPH ⇌ 4-methyl-3-hydroxy-hexanoyl-ACP + NADP+ in the cytosol. 4-methyl-3-oxo-hexanoyl-ACPNADP+ oxidoreductase (EC 1.1.1.100), encoded by Brachyspira_aalborgi_PC2777IV__.RAST.CDS.1874.
- 4-methyl-3-hydroxy-hexanoyl-ACP → 4-methyl-trans-hex-2-enoyl-ACP + H2O in the cytosol. 4-methyl-3-hydroxy-hexanoyl-ACP hydro-lyase (EC 4.2.1.59), no gene assigned.
- 4-methyl-trans-hex-2-enoyl-ACP + H+ + NADPH → 4-methyl-hexanoyl-ACP + NADP+ in the cytosol. 4mthex2eACP[c][e]:nad[c]P+ oxidoreductase (A-specific) (EC 1.3.1.10), no gene assigned.
- 4-methyl-hexanoyl-ACP + H+ + Malonyl-[acyl-carrier protein] → 6-methyl-3-oxo-octanoyl-ACP + acyl carrier protein + CO2 in the cytosol. 4-methyl-hexanoyl-ACPmalonyl-[acyl-carrier-protein] C-acyltransferase (decarboxylating) (EC 2.3.1.41), encoded by Brachyspira_aalborgi_PC2777IV__.RAST.CDS.1872 and (Brachyspira_aalborgi_PC2777IV__.RAST.CDS.2086 or Brachyspira_aalborgi_PC2777IV__.RAST.CDS.1236 or Brachyspira_aalborgi_PC2777IV__.RAST.CDS.897).
- 6-methyl-3-oxo-octanoyl-ACP + H+ + NADPH ⇌ 6-methyl-3-hydroxy-octanoyl-ACP + NADP+ in the cytosol. 6-methyl-3-oxo-octanoyl-ACPNADP+ oxidoreductase (EC 1.1.1.100), encoded by Brachyspira_aalborgi_PC2777IV__.RAST.CDS.1874.
- 6-methyl-3-hydroxy-octanoyl-ACP → 6-methyl-trans-oct-2-enoyl-ACP + H2O in the cytosol. 6-methyl-3-hydroxy-octanoyl-ACP hydro-lyase (EC 4.2.1.59), no gene assigned.
- 6-methyl-trans-oct-2-enoyl-ACP + H+ + NADPH → 6-methyl-octanoyl-ACP + NADP+ in the cytosol. 6mtoct2eACP[c][e]:nad[c]P+ oxidoreductase (A-specific) (EC 1.3.1.10), no gene assigned.
- 6-methyl-octanoyl-ACP + H+ + Malonyl-[acyl-carrier protein] → 8-methyl-3-oxo-decanoyl-ACP + acyl carrier protein + CO2 in the cytosol. 6-methyl-octanoyl-ACPmalonyl-[acyl-carrier-protein] C-acyltransferase (decarboxylating) (EC 2.3.1.41), encoded by (Brachyspira_aalborgi_PC2777IV__.RAST.CDS.1236 or Brachyspira_aalborgi_PC2777IV__.RAST.CDS.2086 or Brachyspira_aalborgi_PC2777IV__.RAST.CDS.897) and Brachyspira_aalborgi_PC2777IV__.RAST.CDS.1872.
- 8-methyl-3-oxo-decanoyl-ACP + H+ + NADPH ⇌ 8-methyl-3-hydroxy-decanoyl-ACP + NADP+ in the cytosol. 8-methyl-3-oxo-decanoyl-ACPNADP+ oxidoreductase (EC 1.1.1.100), encoded by Brachyspira_aalborgi_PC2777IV__.RAST.CDS.1874.
- 8-methyl-3-hydroxy-decanoyl-ACP → 8-methyl-trans-dec-2-enoyl-ACP + H2O in the cytosol. 8-methyl-3-hydroxy-decanoyl-ACP hydro-lyase (EC 4.2.1.59), no gene assigned.
- 8-methyl-trans-dec-2-enoyl-ACP + H+ + NADPH → 8-methyl-decanoyl-ACP + NADP+ in the cytosol. 8mtdec2eACP[c][e]:nad[c]P+ oxidoreductase (A-specific) (EC 1.3.1.10), no gene assigned.
- 8-methyl-decanoyl-ACP + H+ + Malonyl-[acyl-carrier protein] → 10-methyl-3-oxo-dodecanoyl-ACP + acyl carrier protein + CO2 in the cytosol. 8-methyl-decanoyl-ACPmalonyl-[acyl-carrier-protein] C-acyltransferase (decarboxylating) (EC 2.3.1.41), encoded by Brachyspira_aalborgi_PC2777IV__.RAST.CDS.1872 and (Brachyspira_aalborgi_PC2777IV__.RAST.CDS.897 or Brachyspira_aalborgi_PC2777IV__.RAST.CDS.2086 or Brachyspira_aalborgi_PC2777IV__.RAST.CDS.1236).
- 10-methyl-3-oxo-dodecanoyl-ACP + H+ + NADPH ⇌ 10-methyl-3-hydroxy-dodecanoyl-ACP + NADP+ in the cytosol. 10-methyl-3-oxo-dodecanoyl-ACPNADP+ oxidoreductase (EC 1.1.1.100), encoded by Brachyspira_aalborgi_PC2777IV__.RAST.CDS.1874.
- 4-methyl-pentanoyl-ACP + H+ + Malonyl-[acyl-carrier protein] → 6-methyl-3-oxo-heptanoyl-ACP + acyl carrier protein + CO2 in the cytosol. 4-methyl-pentanoyl-ACPmalonyl-[acyl-carrier-protein] C-acyltransferase (decarboxylating) (EC 2.3.1.41), encoded by (Brachyspira_aalborgi_PC2777IV__.RAST.CDS.897 or Brachyspira_aalborgi_PC2777IV__.RAST.CDS.1236 or Brachyspira_aalborgi_PC2777IV__.RAST.CDS.2086) and Brachyspira_aalborgi_PC2777IV__.RAST.CDS.1872.
- 6-methyl-3-oxo-heptanoyl-ACP + H+ + NADPH ⇌ 6-methyl-3-hydroxy-heptanoyl-ACP + NADP+ in the cytosol. 6-methyl-3-oxo-heptanoyl-ACPNADP+ oxidoreductase (EC 1.1.1.100), encoded by Brachyspira_aalborgi_PC2777IV__.RAST.CDS.1874.
- Butyryl-ACP (n-C4:0ACP) + H+ + Malonyl-[acyl-carrier protein] → 3-Oxohexanoyl-[acyl-carrier protein] + acyl carrier protein + CO2 in the cytosol. 3-oxoacyl-[acyl-carrier-protein] synthase (n-C6:0) (EC 2.3.1.41), encoded by (Brachyspira_aalborgi_PC2777IV__.RAST.CDS.1236 or Brachyspira_aalborgi_PC2777IV__.RAST.CDS.2086 or Brachyspira_aalborgi_PC2777IV__.RAST.CDS.897) and Brachyspira_aalborgi_PC2777IV__.RAST.CDS.1872.
- 3-Oxohexanoyl-[acyl-carrier protein] + H+ + NADPH ⇌ (R)-3-Hydroxyhexanoyl-[acyl-carrier protein] + NADP+ in the cytosol. 3-oxoacyl-[acyl-carrier-protein] reductase (n-C6:0) (EC 1.1.1.100), encoded by Brachyspira_aalborgi_PC2777IV__.RAST.CDS.1874.
- 6-methyl-heptanoyl-ACP + H+ + Malonyl-[acyl-carrier protein] → 8-methyl-3-oxo-nonanoyl-ACP + acyl carrier protein + CO2 in the cytosol. 6-methyl-heptanoyl-ACPmalonyl-[acyl-carrier-protein] C-acyltransferase (decarboxylating) (EC 2.3.1.41), encoded by (Brachyspira_aalborgi_PC2777IV__.RAST.CDS.897 or Brachyspira_aalborgi_PC2777IV__.RAST.CDS.1236 or Brachyspira_aalborgi_PC2777IV__.RAST.CDS.2086) and Brachyspira_aalborgi_PC2777IV__.RAST.CDS.1872.
- 8-methyl-3-oxo-nonanoyl-ACP + H+ + NADPH ⇌ 8-methyl-3-hydroxy-nonanoyl-ACP + NADP+ in the cytosol. 8-methyl-3-oxo-nonanoyl-ACPNADP+ oxidoreductase (EC 1.1.1.100), encoded by Brachyspira_aalborgi_PC2777IV__.RAST.CDS.1874.
- H+ + Hexanoyl-ACP (n-C6:0ACP) + Malonyl-[acyl-carrier protein] → 3-Oxooctanoyl-[acyl-carrier protein] + acyl carrier protein + CO2 in the cytosol. 3-oxoacyl-[acyl-carrier-protein] synthase (n-C8:0) (EC 2.3.1.41), encoded by (Brachyspira_aalborgi_PC2777IV__.RAST.CDS.2086 or Brachyspira_aalborgi_PC2777IV__.RAST.CDS.1236 or Brachyspira_aalborgi_PC2777IV__.RAST.CDS.897) and Brachyspira_aalborgi_PC2777IV__.RAST.CDS.1872.
- 3-Oxooctanoyl-[acyl-carrier protein] + H+ + NADPH ⇌ (R)-3-Hydroxyoctanoyl-[acyl-carrier protein] + NADP+ in the cytosol. 3-oxoacyl-[acyl-carrier-protein] reductase (n-C8:0) (EC 1.1.1.100), encoded by Brachyspira_aalborgi_PC2777IV__.RAST.CDS.1874.
- 8-methyl-nonanoyl-ACP + H+ + Malonyl-[acyl-carrier protein] → 10-methyl-3-oxo-undecanoyl-ACP + acyl carrier protein + CO2 in the cytosol. 8-methyl-nonanoyl-ACPmalonyl-[acyl-carrier-protein] C-acyltransferase (decarboxylating) (EC 2.3.1.41), encoded by Brachyspira_aalborgi_PC2777IV__.RAST.CDS.1872 and (Brachyspira_aalborgi_PC2777IV__.RAST.CDS.1236 or Brachyspira_aalborgi_PC2777IV__.RAST.CDS.2086 or Brachyspira_aalborgi_PC2777IV__.RAST.CDS.897).
- 10-methyl-3-oxo-undecanoyl-ACP + H+ + NADPH ⇌ 10-methyl-3-hydroxy-undecanoyl-ACP + NADP+ in the cytosol. 10-methyl-3-oxo-undecanoyl-ACPNADP+ oxidoreductase (EC 1.1.1.100), encoded by Brachyspira_aalborgi_PC2777IV__.RAST.CDS.1874.
- Acetyl-ACP + H+ + Malonyl-[acyl-carrier protein] → acyl carrier protein + Acetoacetyl-ACP + CO2 in the cytosol. beta-ketoacyl-ACP synthase (EC 2.3.1.41), encoded by Brachyspira_aalborgi_PC2777IV__.RAST.CDS.1872 and (Brachyspira_aalborgi_PC2777IV__.RAST.CDS.897 or Brachyspira_aalborgi_PC2777IV__.RAST.CDS.2086 or Brachyspira_aalborgi_PC2777IV__.RAST.CDS.1236).
- Acetoacetyl-ACP + H+ + NADPH ⇌ (3R)-3-Hydroxyacyl-[acyl-carrier protein] + NADP+ in the cytosol. 3-oxoacyl-[acyl-carrier-protein] reductase (n-C4:0) (EC 1.1.1.100), encoded by Brachyspira_aalborgi_PC2777IV__.RAST.CDS.1874.